# ABC transporters - Campylobacter molothri
KEGG pathway cmol02010
Organism: Campylobacter molothri (Prokaryotes > Bacteria > Campylobacterota > Campylobacter)
Derived from the reference map by orthology, which does not show that the pathway is active here.
Only part of this genome's gene assignments is listed here.
Class: Environmental Information Processing > Membrane transport

The ATP-binding cassette (ABC) transporters form one of the largest known protein families, and are widespread in bacteria, archaea, and eukaryotes. They couple ATP hydrolysis to active transport of a wide variety of substrates such as ions, sugars, lipids, sterols, peptides, proteins, and drugs. The structure of a prokaryotic ABC transporter usually consists of three components; typically two integral membrane proteins each having six transmembrane segments, two peripheral proteins that bind and hydrolyze ATP, and a periplasmic (or lipoprotein) substrate-binding protein. Many of the genes for the three components form operons as in fact observed in many bacterial and archaeal genomes. On the other hand, in a typical eukaryotic ABC transporter, the membrane spanning protein and the ATP-binding protein are fused, forming a multi-domain protein with the membrane-spanning domain (MSD) and the nucleotide-binding domain (NBD).

Interactions and regulation (reference wiring, genes placed by orthology)
Tungstate is linked to the complex of tupC + tupB + tupA (relation type not given).
Capsular polysaccharide is linked to the complex of kpsM + kpsT (relation type not given).
Molybdate is linked to modA (relation type not given).
Lipoprotein is linked to lolC (relation type not given).
L-Arginine/L-Lysine/L-Histidine is linked to the complex of CMOL_0545 [artQ] + CMOL_0544 [artR] (relation type not given).
Lipopolysaccharide is linked to the complex of lptB + lptG + lptF (relation type not given).
L-Valine/L-Leucine/L-Isoleucine is linked to the complex of livF + livG + livH + livK/livJ (relation type not given).
D-Methionine is linked to the complex of metN + metI + metQ (relation type not given).
Phospholipid is linked to the complex of mlaF + mlaE + mlaC + mlaD (relation type not given).
Fe(III)hydroxamate is linked to the complex of CMOL_0736 [fhuD] + CMOL_0737 [fhuC] (relation type not given).
Zinc cation is linked to the complex of znuC + znuB + znuA (relation type not given).

Genes
livG (CMOL_0716): branched-chain amino acid transport system ATP-binding protein [K01995]
livF (CMOL_0715): branched-chain amino acid transport system ATP-binding protein [K01996]
livH (CMOL_0718): branched-chain amino acid transport system permease protein [K01997]
livK (CMOL_0719): branched-chain amino acid transport system substrate-binding protein [K01999]
livJ (CMOL_0720): branched-chain amino acid transport system substrate-binding protein [K01999]
modA (CMOL_0082): molybdate transport system substrate-binding protein [K02020]
mlaF (CMOL_1260): phospholipid/cholesterol/gamma-HCH transport system ATP-binding protein [K02065]
mlaE (CMOL_1259): phospholipid/cholesterol/gamma-HCH transport system permease protein [K02066]
mlaD (CMOL_1261): phospholipid/cholesterol/gamma-HCH transport system substrate-binding protein [K02067]
metN (CMOL_0684): D-methionine transport system ATP-binding protein [K02071]
metI (CMOL_0685): D-methionine transport system permease protein [K02072]
metQ (CMOL_0686): D-methionine transport system substrate-binding protein [K02073]
macB (CMOL_0375): macrolide transport system ATP-binding/permease protein [K05685; EC 7.6.2.-]
tupA (CMOL_1199): tungstate transport system substrate-binding protein [K05772]
tupB (CMOL_1198): tungstate transport system permease protein [K05773]
CMOL_1405: multidrug/microcin transport system ATP-binding/permease protein [K06159]
tupC (CMOL_1197): tungstate transport system ATP-binding protein [K06857; EC 7.3.2.6]
lptB (CMOL_0422): lipopolysaccharide export system ATP-binding protein [K06861; EC 7.5.2.5]
lptF (CMOL_0618): lipopolysaccharide export system permease protein [K07091]
mlaC (CMOL_1063): phospholipid transport system substrate-binding protein [K07323]
kpsM (CMOL_1122): capsular polysaccharide transport system permease protein [K09688]
kpsT (CMOL_1121): capsular polysaccharide transport system ATP-binding protein [K09689; EC 7.6.2.12]
lolC (CMOL_0577): lipoprotein-releasing system permease protein [K09808]
ftsX (CMOL_0355): cell division transport system permease protein [K09811]
ftsE (CMOL_0354): cell division transport system ATP-binding protein [K09812]
znuA (CMOL_0041): zinc transport system substrate-binding protein [K09815]
znuB (CMOL_0039): zinc transport system permease protein [K09816]
znuC (CMOL_0040): zinc transport system ATP-binding protein [K09817; EC 7.2.2.20]
CMOL_0737: ferric hydroxamate transport system ATP-binding protein [K10829; EC 7.2.2.16]
lptG (CMOL_0092): lipopolysaccharide export system permease protein [K11720]
CMOL_0545: arginine/lysine/histidine transport system permease protein [K17077]
CMOL_0544: arginine/lysine/histidine transport system ATP-binding protein [K23060; EC 7.4.2.1]
CMOL_0736: ferric hydroxamate transport system substrate-binding protein [K23227]
